L-proline biosynthesis in Cellvibrio mixtus

Class: Amino-acid biosynthesis. Proteins placed by automatic annotation (unreviewed entries).

Sub-pathway: L-glutamate 5-semialdehyde from L-glutamate
Step 1 of 2: glutamate 5-kinase (EC 2.7.2.11). Genes: proB (CBP51_19880, A0A266Q2S0)
  L-glutamate + ATP = L-glutamyl 5-phosphate + ADP [RHEA:14877]
Step 2 of 2: glutamate-5-semialdehyde dehydrogenase (EC 1.2.1.41). Genes: proA (CBP51_06220, A0A266QDK9)
  L-glutamate 5-semialdehyde + phosphate + NADP(+) = L-glutamyl 5-phosphate + NADPH + H(+) [RHEA:19541]

Sub-pathway: L-proline from L-glutamate 5-semialdehyde
Step 1 of 1: pyrroline-5-carboxylate reductase (EC 1.5.1.2). Genes: proC (CBP51_11760, A0A266QCT7)
  L-proline + NAD(+) = (S)-1-pyrroline-5-carboxylate + NADH + 2 H(+) [RHEA:14105]
  L-proline + NADP(+) = (S)-1-pyrroline-5-carboxylate + NADPH + 2 H(+) [RHEA:14109]
